# Protein biosynthesis > aminoacyl-tRNA synthetase activities > isoleucine-tRNA ligase

Organism: Punica granatum
Source: MapMan bin assignment (PLAZA 5.0)

Genes assigned to this bin (3):
- PGR004G0386
- PGR004G0528
- PGR142G2637

Identifier: 17.2.11
Parent bin: Protein biosynthesis > aminoacyl-tRNA synthetase activities
